# Fatty acid biosynthesis - Ruegeria conchae
KEGG pathway rcon00061
Organism: Ruegeria conchae (Prokaryotes > Bacteria > Alphaproteobacteria > Ruegeria)
The steps and any description are KEGG's general ones. This genome's genes are matched to them by orthology.
Class: Metabolism > Lipid metabolism

[Fatty acid biosynthesis, elongation (module M00083, complete in this genome)]
1. Acetyl-[acyl-carrier protein] + Malonyl-[acyl-carrier protein] => Acetoacetyl-[acp]. Acetyl-[acyl-carrier protein] + Malonyl-[acyl-carrier protein] <=> Acetoacetyl-[acp] + CO2 + Acyl-carrier protein (R04355, EC 2.3.1.179, 2.3.1.41). Catalysed by 3-oxoacyl-[acyl-carrier-protein] synthase I: fabB (K3740_14570); 3-oxoacyl-[acyl-carrier-protein] synthase II: fabF (K3740_10520).
2. Acetoacetyl-[acp] <=> (3R)-3-Hydroxybutanoyl-[acyl-carrier protein]. (3R)-3-Hydroxybutanoyl-[acyl-carrier protein] + NADP+ <=> Acetoacetyl-[acp] + NADPH + H+ (R04533, EC 1.1.1.100). Catalysed by 3-oxoacyl-[acyl-carrier protein] reductase: K3740_04625, K3740_09720, fabG (K3740_10540), K3740_10720, K3740_16975.
3. (3R)-3-Hydroxybutanoyl-[acyl-carrier protein] <=> But-2-enoyl-[acyl-carrier protein]. (3R)-3-Hydroxybutanoyl-[acyl-carrier protein] <=> But-2-enoyl-[acyl-carrier protein] + H2O (R04428, EC 4.2.1.59). Catalysed by 3-hydroxyacyl-[acyl-carrier protein] dehydratase / trans-2-decenoyl-[acyl-carrier protein] isomerase: fabA (K3740_14565); 3-hydroxyacyl-[acyl-carrier-protein] dehydratase: fabZ (K3740_08110).
4. But-2-enoyl-[acyl-carrier protein] <=> Butyryl-[acp]. Butyryl-[acp] + NAD+ <=> But-2-enoyl-[acyl-carrier protein] + NADH + H+ (R04429, EC 1.3.1.9). Catalysed by enoyl-[acyl-carrier protein] reductase I: fabI (K3740_09140), K3740_14575. Alternatively: Butyryl-[acp] + NADP+ <=> But-2-enoyl-[acyl-carrier protein] + NADPH + H+ (R04430, EC 1.3.1.10). Catalysed by enoyl-[acyl-carrier protein] reductase I: fabI, K3740_14575.
5. Butyryl-[acp] + Malonyl-[acyl-carrier protein] => 3-Oxohexanoyl-[acp]. Butyryl-[acp] + Malonyl-[acyl-carrier protein] <=> 3-Oxohexanoyl-[acp] + CO2 + Acyl-carrier protein (R04952, EC 2.3.1.179, 2.3.1.41). Catalysed by 3-oxoacyl-[acyl-carrier-protein] synthase I: fabB; 3-oxoacyl-[acyl-carrier-protein] synthase II: fabF.
6. 3-Oxohexanoyl-[acp] <=> (3R)-3-Hydroxyhexanoyl-[acyl-carrier protein]. (3R)-3-Hydroxyhexanoyl-[acyl-carrier protein] + NADP+ <=> 3-Oxohexanoyl-[acp] + NADPH + H+ (R04953, EC 1.1.1.100). Catalysed by 3-oxoacyl-[acyl-carrier protein] reductase: K3740_04625, K3740_09720, fabG, K3740_10720, K3740_16975.
7. (3R)-3-Hydroxyhexanoyl-[acyl-carrier protein] <=> trans-Hex-2-enoyl-[acp]. (3R)-3-Hydroxyhexanoyl-[acyl-carrier protein] <=> trans-Hex-2-enoyl-[acp] + H2O (R04954, EC 4.2.1.59). Catalysed by 3-hydroxyacyl-[acyl-carrier protein] dehydratase / trans-2-decenoyl-[acyl-carrier protein] isomerase: fabA; 3-hydroxyacyl-[acyl-carrier-protein] dehydratase: fabZ.
8. trans-Hex-2-enoyl-[acp] <=> Hexanoyl-[acp]. Hexanoyl-[acp] + NAD+ <=> trans-Hex-2-enoyl-[acp] + NADH + H+ (R04955, EC 1.3.1.9). Catalysed by enoyl-[acyl-carrier protein] reductase I: fabI, K3740_14575. Alternatively: Hexanoyl-[acp] + NADP+ <=> trans-Hex-2-enoyl-[acp] + NADPH + H+ (R04956, EC 1.3.1.10). Catalysed by enoyl-[acyl-carrier protein] reductase I: fabI, K3740_14575.
9. Hexanoyl-[acp] + Malonyl-[acyl-carrier protein] => 3-Oxooctanoyl-[acp]. Hexanoyl-[acp] + Malonyl-[acyl-carrier protein] <=> 3-Oxooctanoyl-[acp] + CO2 + Acyl-carrier protein (R04957, EC 2.3.1.179, 2.3.1.41). Catalysed by 3-oxoacyl-[acyl-carrier-protein] synthase I: fabB; 3-oxoacyl-[acyl-carrier-protein] synthase II: fabF.
10. 3-Oxooctanoyl-[acp] <=> (3R)-3-Hydroxyoctanoyl-[acyl-carrier protein]. (3R)-3-Hydroxyoctanoyl-[acyl-carrier protein] + NADP+ <=> 3-Oxooctanoyl-[acp] + NADPH + H+ (R04536, EC 1.1.1.100). Catalysed by 3-oxoacyl-[acyl-carrier protein] reductase: K3740_04625, K3740_09720, fabG, K3740_10720, K3740_16975.
11. (3R)-3-Hydroxyoctanoyl-[acyl-carrier protein] <=> trans-Oct-2-enoyl-[acp]. (3R)-3-Hydroxyoctanoyl-[acyl-carrier protein] <=> trans-Oct-2-enoyl-[acp] + H2O (R04537, EC 4.2.1.59). Catalysed by 3-hydroxyacyl-[acyl-carrier protein] dehydratase / trans-2-decenoyl-[acyl-carrier protein] isomerase: fabA; 3-hydroxyacyl-[acyl-carrier-protein] dehydratase: fabZ.
12. trans-Oct-2-enoyl-[acp] <=> Octanoyl-[acp]. Octanoyl-[acp] + NAD+ <=> trans-Oct-2-enoyl-[acp] + NADH + H+ (R04958, EC 1.3.1.9). Catalysed by enoyl-[acyl-carrier protein] reductase I: fabI, K3740_14575. Alternatively: Octanoyl-[acp] + NADP+ <=> trans-Oct-2-enoyl-[acp] + NADPH + H+ (R04959, EC 1.3.1.10). Catalysed by enoyl-[acyl-carrier protein] reductase I: fabI, K3740_14575.
13. Octanoyl-[acp] + Malonyl-[acyl-carrier protein] => 3-Oxodecanoyl-[acp]. Octanoyl-[acp] + Malonyl-[acyl-carrier protein] <=> 3-Oxodecanoyl-[acp] + CO2 + Acyl-carrier protein (R04960, EC 2.3.1.179, 2.3.1.41). Catalysed by 3-oxoacyl-[acyl-carrier-protein] synthase I: fabB; 3-oxoacyl-[acyl-carrier-protein] synthase II: fabF.
14. 3-Oxodecanoyl-[acp] <=> (3R)-3-Hydroxydecanoyl-[acyl-carrier protein]. (3R)-3-Hydroxydecanoyl-[acyl-carrier protein] + NADP+ <=> 3-Oxodecanoyl-[acp] + NADPH (R04534, EC 1.1.1.100). Catalysed by 3-oxoacyl-[acyl-carrier protein] reductase: K3740_04625, K3740_09720, fabG, K3740_10720, K3740_16975.
15. (3R)-3-Hydroxydecanoyl-[acyl-carrier protein] <=> trans-Dec-2-enoyl-[acp]. (3R)-3-Hydroxydecanoyl-[acyl-carrier protein] <=> trans-Dec-2-enoyl-[acp] + H2O (R04535, EC 4.2.1.59). Catalysed by 3-hydroxyacyl-[acyl-carrier protein] dehydratase / trans-2-decenoyl-[acyl-carrier protein] isomerase: fabA; 3-hydroxyacyl-[acyl-carrier-protein] dehydratase: fabZ.
16. trans-Dec-2-enoyl-[acp] <=> Decanoyl-[acp]. Decanoyl-[acp] + NAD+ <=> trans-Dec-2-enoyl-[acp] + NADH + H+ (R04961, EC 1.3.1.9). Catalysed by enoyl-[acyl-carrier protein] reductase I: fabI, K3740_14575. Alternatively: Decanoyl-[acp] + NADP+ <=> trans-Dec-2-enoyl-[acp] + NADPH + H+ (R04962, EC 1.3.1.10). Catalysed by enoyl-[acyl-carrier protein] reductase I: fabI, K3740_14575.
17. Decanoyl-[acp] + Malonyl-[acyl-carrier protein] => 3-Oxododecanoyl-[acp]. Decanoyl-[acp] + Malonyl-[acyl-carrier protein] <=> 3-Oxododecanoyl-[acp] + CO2 + Acyl-carrier protein (R04963, EC 2.3.1.179, 2.3.1.41). Catalysed by 3-oxoacyl-[acyl-carrier-protein] synthase I: fabB; 3-oxoacyl-[acyl-carrier-protein] synthase II: fabF.
18. 3-Oxododecanoyl-[acp] <=> (3R)-3-Hydroxydodecanoyl-[acyl-carrier protein]. (3R)-3-Hydroxydodecanoyl-[acyl-carrier protein] + NADP+ <=> 3-Oxododecanoyl-[acp] + NADPH + H+ (R04964, EC 1.1.1.100). Catalysed by 3-oxoacyl-[acyl-carrier protein] reductase: K3740_04625, K3740_09720, fabG, K3740_10720, K3740_16975.
19. (3R)-3-Hydroxydodecanoyl-[acyl-carrier protein] <=> trans-Dodec-2-enoyl-[acp]. (3R)-3-Hydroxydodecanoyl-[acyl-carrier protein] <=> trans-Dodec-2-enoyl-[acp] + H2O (R04965, EC 4.2.1.59). Catalysed by 3-hydroxyacyl-[acyl-carrier protein] dehydratase / trans-2-decenoyl-[acyl-carrier protein] isomerase: fabA; 3-hydroxyacyl-[acyl-carrier-protein] dehydratase: fabZ.
20. trans-Dodec-2-enoyl-[acp] <=> Dodecanoyl-[acyl-carrier protein]. Dodecanoyl-[acyl-carrier protein] + NAD+ <=> trans-Dodec-2-enoyl-[acp] + NADH + H+ (R04724, EC 1.3.1.9). Catalysed by enoyl-[acyl-carrier protein] reductase I: fabI, K3740_14575. Alternatively: Dodecanoyl-[acyl-carrier protein] + NADP+ <=> trans-Dodec-2-enoyl-[acp] + NADPH + H+ (R04725, EC 1.3.1.10). Catalysed by enoyl-[acyl-carrier protein] reductase I: fabI, K3740_14575.
21. Dodecanoyl-[acyl-carrier protein] + Malonyl-[acyl-carrier protein] => 3-Oxotetradecanoyl-[acp]. Dodecanoyl-[acyl-carrier protein] + Malonyl-[acyl-carrier protein] <=> 3-Oxotetradecanoyl-[acp] + CO2 + Acyl-carrier protein (R04726, EC 2.3.1.179, 2.3.1.41). Catalysed by 3-oxoacyl-[acyl-carrier-protein] synthase I: fabB; 3-oxoacyl-[acyl-carrier-protein] synthase II: fabF.
22. 3-Oxotetradecanoyl-[acp] <=> (3R)-3-Hydroxytetradecanoyl-[acyl-carrier protein]. (3R)-3-Hydroxytetradecanoyl-[acyl-carrier protein] + NADP+ <=> 3-Oxotetradecanoyl-[acp] + NADPH + H+ (R04566, EC 1.1.1.100). Catalysed by 3-oxoacyl-[acyl-carrier protein] reductase: K3740_04625, K3740_09720, fabG, K3740_10720, K3740_16975.
23. (3R)-3-Hydroxytetradecanoyl-[acyl-carrier protein] <=> trans-Tetradec-2-enoyl-[acp]. (3R)-3-Hydroxytetradecanoyl-[acyl-carrier protein] <=> trans-Tetradec-2-enoyl-[acp] + H2O (R04568, EC 4.2.1.59). Catalysed by 3-hydroxyacyl-[acyl-carrier protein] dehydratase / trans-2-decenoyl-[acyl-carrier protein] isomerase: fabA; 3-hydroxyacyl-[acyl-carrier-protein] dehydratase: fabZ.
24. trans-Tetradec-2-enoyl-[acp] <=> Tetradecanoyl-[acp]. Tetradecanoyl-[acp] + NAD+ <=> trans-Tetradec-2-enoyl-[acp] + NADH + H+ (R04966, EC 1.3.1.9). Catalysed by enoyl-[acyl-carrier protein] reductase I: fabI, K3740_14575. Alternatively: Tetradecanoyl-[acp] + NADP+ <=> trans-Tetradec-2-enoyl-[acp] + NADPH + H+ (R04967, EC 1.3.1.10). Catalysed by enoyl-[acyl-carrier protein] reductase I: fabI, K3740_14575.
25. Tetradecanoyl-[acp] + Malonyl-[acyl-carrier protein] => 3-Oxohexadecanoyl-[acp]. Tetradecanoyl-[acp] + Malonyl-[acyl-carrier protein] <=> 3-Oxohexadecanoyl-[acp] + CO2 + Acyl-carrier protein (R04968, EC 2.3.1.179, 2.3.1.41). Catalysed by 3-oxoacyl-[acyl-carrier-protein] synthase I: fabB; 3-oxoacyl-[acyl-carrier-protein] synthase II: fabF.
26. 3-Oxohexadecanoyl-[acp] <=> (3R)-3-Hydroxypalmitoyl-[acyl-carrier protein]. (3R)-3-Hydroxypalmitoyl-[acyl-carrier protein] + NADP+ <=> 3-Oxohexadecanoyl-[acp] + NADPH + H+ (R04543, EC 1.1.1.100). Catalysed by 3-oxoacyl-[acyl-carrier protein] reductase: K3740_04625, K3740_09720, fabG, K3740_10720, K3740_16975.
27. (3R)-3-Hydroxypalmitoyl-[acyl-carrier protein] <=> trans-Hexadec-2-enoyl-[acp]. (3R)-3-Hydroxypalmitoyl-[acyl-carrier protein] <=> trans-Hexadec-2-enoyl-[acp] + H2O (R04544, EC 4.2.1.59). Catalysed by 3-hydroxyacyl-[acyl-carrier protein] dehydratase / trans-2-decenoyl-[acyl-carrier protein] isomerase: fabA; 3-hydroxyacyl-[acyl-carrier-protein] dehydratase: fabZ.
28. trans-Hexadec-2-enoyl-[acp] <=> Hexadecanoyl-[acp]. Hexadecanoyl-[acp] + NAD+ <=> trans-Hexadec-2-enoyl-[acp] + NADH + H+ (R04969, EC 1.3.1.9). Catalysed by enoyl-[acyl-carrier protein] reductase I: fabI, K3740_14575. Alternatively: Hexadecanoyl-[acp] + NADP+ <=> trans-Hexadec-2-enoyl-[acp] + NADPH + H+ (R04970, EC 1.3.1.10). Catalysed by enoyl-[acyl-carrier protein] reductase I: fabI, K3740_14575.

[Fatty acid biosynthesis, initiation (module M00082, complete in this genome)]
1. Acetyl-CoA <=> Malonyl-CoA. ATP + Acetyl-CoA + HCO3- <=> ADP + Orthophosphate + Malonyl-CoA (R00742, EC 6.4.1.2). Catalysed by acetyl-CoA carboxylase, biotin carboxylase subunit: accC (K3740_12465); acetyl-CoA carboxylase carboxyl transferase subunit alpha: K3740_00740; acetyl-CoA carboxylase carboxyl transferase subunit beta: accD (K3740_21925); acetyl-CoA carboxylase biotin carboxyl carrier protein: accB (K3740_12460).
2. Malonyl-CoA => Malonyl-[acyl-carrier protein]. Malonyl-CoA + Acyl-carrier protein <=> CoA + Malonyl-[acyl-carrier protein] (R01626, EC 2.3.1.39). Catalysed by [acyl-carrier-protein] S-malonyltransferase: fabD (K3740_10545), K3740_15265.
3. From the substrate of step 1: Acetyl-CoA => Acetyl-[acyl-carrier protein]. Reaction R01624. No gene is listed for this step.
4. Acetyl-[acyl-carrier protein] + Malonyl-[acyl-carrier protein] => Acetoacetyl-[acp]. Reaction R04355 (fabB, fabF), as in step 1 of module M00083.
  Alternative to steps 3-4: Acetyl-CoA + Malonyl-[acyl-carrier protein] => Acetoacetyl-[acp]. Acetyl-CoA + Malonyl-[acyl-carrier protein] <=> Acetoacetyl-[acp] + CoA + CO2 (R10707, EC 2.3.1.180). Catalysed by 3-oxoacyl-[acyl-carrier-protein] synthase III: K3740_10045.

[Further reactions]
  Hexadecanoic acid => Palmitoyl-CoA. ATP + Hexadecanoic acid + CoA <=> AMP + Palmitoyl-CoA + Diphosphate (R01280, EC 6.2.1.3). Catalysed by long-chain-fatty-acid---CoA ligase: K3740_08245, K3740_18475.
  Acyl-[acyl-carrier protein] + Malonyl-[acyl-carrier protein] => 3-Oxoacyl-[acyl-carrier protein]. Acyl-[acyl-carrier protein] + Malonyl-[acyl-carrier protein] <=> 3-Oxoacyl-[acyl-carrier protein] + CO2 + Acyl-carrier protein (R02768, EC 2.3.1.179, 2.3.1.41). Catalysed by 3-oxoacyl-[acyl-carrier-protein] synthase I: fabB; 3-oxoacyl-[acyl-carrier-protein] synthase II: fabF.
  3-Oxoacyl-[acyl-carrier protein] <=> (3R)-3-Hydroxyacyl-[acyl-carrier protein]. (3R)-3-Hydroxyacyl-[acyl-carrier protein] + NADP+ <=> 3-Oxoacyl-[acyl-carrier protein] + NADPH + H+ (R02767, EC 1.1.1.100). Catalysed by 3-oxoacyl-[acyl-carrier protein] reductase: K3740_04625, K3740_09720, fabG, K3740_10720, K3740_16975.
  (3R)-3-Hydroxyacyl-[acyl-carrier protein] <=> trans-2,3-Dehydroacyl-[acyl-carrier protein]. (3R)-3-Hydroxyacyl-[acyl-carrier protein] <=> trans-2,3-Dehydroacyl-[acyl-carrier protein] + H2O (R10208, EC 4.2.1.59). Catalysed by 3-hydroxyacyl-[acyl-carrier protein] dehydratase / trans-2-decenoyl-[acyl-carrier protein] isomerase: fabA; 3-hydroxyacyl-[acyl-carrier-protein] dehydratase: fabZ.
  trans-2,3-Dehydroacyl-[acyl-carrier protein] <=> Acyl-[acyl-carrier protein]. Acyl-[acyl-carrier protein] + NAD+ <=> trans-2,3-Dehydroacyl-[acyl-carrier protein] + NADH + H+ (R01403, EC 1.3.1.9). Catalysed by enoyl-[acyl-carrier protein] reductase I: fabI, K3740_14575.
  trans-2,3-Dehydroacyl-[acyl-carrier protein] <=> Acyl-[acyl-carrier protein]. Acyl-[acyl-carrier protein] + NADP+ <=> trans-2,3-Dehydroacyl-[acyl-carrier protein] + NADPH + H+ (R01404, EC 1.3.1.10). Catalysed by enoyl-[acyl-carrier protein] reductase I: fabI, K3740_14575.
  Hexadecanoyl-[acp] + Malonyl-[acyl-carrier protein] => 3-Oxostearoyl-[acp]. Hexadecanoyl-[acp] + Malonyl-[acyl-carrier protein] <=> 3-Oxostearoyl-[acp] + Acyl-carrier protein + CO2 (R07762, EC 2.3.1.179, 2.3.1.41). Catalysed by 3-oxoacyl-[acyl-carrier-protein] synthase I: fabB; 3-oxoacyl-[acyl-carrier-protein] synthase II: fabF.
  3-Oxostearoyl-[acp] <=> (3R)-3-Hydroxyoctadecanoyl-[acyl-carrier protein]. 3-Oxostearoyl-[acp] + NADPH + H+ <=> (3R)-3-Hydroxyoctadecanoyl-[acyl-carrier protein] + NADP+ (R07763, EC 1.1.1.100). Catalysed by 3-oxoacyl-[acyl-carrier protein] reductase: K3740_04625, K3740_09720, fabG, K3740_10720, K3740_16975.
  (3R)-3-Hydroxyoctadecanoyl-[acyl-carrier protein] <=> (2E)-Octadecenoyl-[acp]. (3R)-3-Hydroxyoctadecanoyl-[acyl-carrier protein] <=> (2E)-Octadecenoyl-[acp] + H2O (R07764, EC 2.3.1.-, 4.2.1.-). Catalysed by 3-hydroxyacyl-[acyl-carrier-protein] dehydratase: fabZ.
  (2E)-Octadecenoyl-[acp] <=> Octadecanoyl-[acyl-carrier protein]. (2E)-Octadecenoyl-[acp] + NADH + H+ <=> Octadecanoyl-[acyl-carrier protein] + NAD+ (R07765, EC 1.3.1.9). Catalysed by enoyl-[acyl-carrier protein] reductase I: fabI, K3740_14575.
  trans-Dec-2-enoyl-[acp] <=> cis-Dec-3-enoyl-[acp] (R07639, EC 5.3.3.14). Catalysed by 3-hydroxyacyl-[acyl-carrier protein] dehydratase / trans-2-decenoyl-[acyl-carrier protein] isomerase: fabA.
  Long-chain fatty acid => Long-chain acyl-CoA. ATP + Long-chain fatty acid + CoA <=> AMP + Diphosphate + Long-chain acyl-CoA (R00390, EC 6.2.1.3). Catalysed by long-chain-fatty-acid---CoA ligase: K3740_08245, K3740_18475.

[Other genes on the map]
  K3740_08640: acyl carrier protein [K02078]
  K3740_10535: acyl carrier protein [K02078]

[Modules complete in this genome]
  beta-Oxidation, acyl-CoA synthesis (M00086)
  Fatty acid biosynthesis, initiation (M00082)
  Fatty acid biosynthesis, elongation (M00083)
